MapMan bin: Cellular respiration > oxidative phosphorylation > NADH dehydrogenase complex > non-core modules > alpha subcomplex > component NDUFA13
Species: Physcomitrium patens
Database: MapMan bin assignment (PLAZA 5.0)
Identifier: 2.4.1.4.1.10
Parent bin: Cellular respiration > oxidative phosphorylation > NADH dehydrogenase complex > non-core modules > alpha subcomplex

Genes assigned to this bin (2):
- LOC112282542 (NADH dehydrogenase [ubiquinone] 1 alpha subcomplex subunit 13-B)
- LOC112293842 (NADH dehydrogenase [ubiquinone] 1 alpha subcomplex subunit 13-B)
